Organism: Canis familiaris

Inferred computationally, by protein orthology, from the curated human pathway; names of forms and residue numbers follow that pathway's proteins.

Steps:

Reaction 1: chylomicron => TG-depleted chylomicron + 50 long-chain fatty acids + 50 diacylglycerols
Equation: chylomicron → 50 DAGs + 50 LCFAs + TG-depleted chylomicron
Location: extracellular region
Catalyst: GPIHBP1:HSPG:LPL dimer [plasma membrane], lipoprotein lipase activity (active unit: LPL dimer) (EC 3.1.1.34)
Activated by: APOC2 | APOA5
Negative regulators: APOC3
Where:
  chylomicron = complex of APOA1(25-267), APOC2, ApoB-48:TG:PL complex, 3 CHEST, APOC3, APOA2(24-100), 100 TAGs, APOA4, Ghost homologue of APOE, 2 CHOL
  ApoB-48:TG:PL complex = complex of APOB(28-2179), 60 PL, 40 TAGs
  PL = phospholipid
  TAGs = triglyceride
  CHEST = cholesteryl ester
  CHOL = cholesterol
  DAGs = diglyceride
  LCFAs = long-chain fatty acid
  TG-depleted chylomicron = complex of APOA1(25-267), APOC2, ApoB-48:TG:PL complex, 3 CHEST, APOC3, APOA2(24-100), 50 TAGs, APOA4, Ghost homologue of APOE, 2 CHOL
  GPIHBP1:HSPG:LPL dimer = complex of GPIHBP1, HSPG:LPL dimer
  HSPG:LPL dimer = complex of HSPG, LPL dimer
  HSPG = heparan sulfate proteoglycan
  LPL dimer = complex of 2 LPL
References, PMID: 16200205, 9151776, 3942763, 5057882, 8728311, 1279089, 8732771, 16200213
Follows, from another pathway: nascent chylomicron + spherical HDL:apoC-II:apoC-III:apoE =>spherical HDL + chylomicron; GPIHBP1 binds HSPG:LPL dimer

Participating genes (9): APOA1, APOA2, APOA4, APOA5, APOB, APOC2, APOC3, GPIHBP1, LPL

Pathway: Chylomicron remodeling
Reactome R-CFA-8963901; GO: chylomicron remodeling (GO:0034371)

Parent pathway: Plasma lipoprotein remodeling

References, PMID: 14748717